Cholesterol metabolism in Alca torda

Class: Steroid metabolism. Proteins placed by automatic annotation (unreviewed entries).

Member: glucosylceramidase (EC 3.2.1.45); galactosylceramidase (EC 3.2.1.46). Genes: Gba_0 (ALCTOR_R13166, A0A7K6YKG2)
  cholesteryl 3-beta-D-glucoside + H2O = cholesterol + D-glucose [RHEA:11956]
  a beta-D-glucosyl-(1<->1')-N-acylsphing-4-enine + cholesterol = cholesteryl 3-beta-D-glucoside + an N-acylsphing-4-enine [RHEA:58264]
  a beta-D-glucosyl-(1<->1')-N-acylsphing-4-enine + H2O = an N-acylsphing-4-enine + D-glucose [RHEA:13269]
  beta-D-glucosyl-N-(9Z-octadecenoyl)-sphing-4E-enine + cholesterol = N-(9Z-octadecenoyl)-sphing-4-enine + cholesteryl 3-beta-D-glucoside [RHEA:58324]
  a beta-D-galactosyl-(1<->1')-N-acylsphing-4-enine + cholesterol = cholesteryl 3-beta-D-galactoside + an N-acylsphing-4-enine [RHEA:70235]
  a beta-D-galactosyl-(1<->1')-N-acylsphing-4-enine + H2O = D-galactose + an N-acylsphing-4-enine [RHEA:14297]
  1-(beta-D-galactosyl)-N-dodecanoylsphing-4-enine + cholesterol = cholesteryl 3-beta-D-galactoside + N-dodecanoylsphing-4-enine [RHEA:70255]
  a beta-D-xylosyl-(1<->1')-N-acylsphing-4-enine + cholesterol = cholesteryl 3-beta-D-xyloside + an N-acylsphing-4-enine [RHEA:70239]
  beta-D-glucosyl-N-octanoylsphing-4E-enine + cholesterol = N-octanoylsphing-4-enine + cholesteryl 3-beta-D-glucoside [RHEA:70303]
  beta-D-glucosyl-(1<->1')-N-(15Z-tetracosenoyl)-sphing-4-enine + cholesterol = N-(15Z-tetracosenoyl)-sphing-4-enine + cholesteryl 3-beta-D-glucoside [RHEA:70315]
  beta-D-glucosyl-N-dodecanoylsphing-4-enine + cholesterol = N-dodecanoylsphing-4-enine + cholesteryl 3-beta-D-glucoside [RHEA:70307]
  beta-D-xylosyl-(1<->1')-N-(9Z-octadecenoyl)-sphing-4-enine + cholesterol = cholesteryl 3-beta-D-xyloside + N-(9Z-octadecenoyl)-sphing-4-enine [RHEA:70251]
  beta-D-glucosyl-(1<->1)-N-octadecanoylsphing-4-enine + cholesterol = cholesteryl 3-beta-D-glucoside + N-octadecanoylsphing-4-enine [RHEA:70311]
Member: galactosylceramidase (EC 3.2.1.46); glucosylceramidase (EC 3.2.1.45). Genes: Gba_2 (ALCTOR_R02024, A0A7K6YZI7)
  a beta-D-glucosyl-(1<->1')-N-acylsphing-4-enine + cholesterol = cholesteryl 3-beta-D-glucoside + an N-acylsphing-4-enine [RHEA:58264]
  a beta-D-galactosyl-(1<->1')-N-acylsphing-4-enine + H2O = D-galactose + an N-acylsphing-4-enine [RHEA:14297]
  cholesteryl 3-beta-D-glucoside + H2O = cholesterol + D-glucose [RHEA:11956]
  beta-D-glucosyl-N-(9Z-octadecenoyl)-sphing-4E-enine + cholesterol = N-(9Z-octadecenoyl)-sphing-4-enine + cholesteryl 3-beta-D-glucoside [RHEA:58324]
  a beta-D-glucosyl-(1<->1')-N-acylsphing-4-enine + H2O = an N-acylsphing-4-enine + D-glucose [RHEA:13269]
  1-(beta-D-galactosyl)-N-dodecanoylsphing-4-enine + cholesterol = cholesteryl 3-beta-D-galactoside + N-dodecanoylsphing-4-enine [RHEA:70255]
  a beta-D-galactosyl-(1<->1')-N-acylsphing-4-enine + cholesterol = cholesteryl 3-beta-D-galactoside + an N-acylsphing-4-enine [RHEA:70235]
  a beta-D-xylosyl-(1<->1')-N-acylsphing-4-enine + cholesterol = cholesteryl 3-beta-D-xyloside + an N-acylsphing-4-enine [RHEA:70239]
  beta-D-glucosyl-N-dodecanoylsphing-4-enine + cholesterol = N-dodecanoylsphing-4-enine + cholesteryl 3-beta-D-glucoside [RHEA:70307]
  beta-D-glucosyl-(1<->1)-N-octadecanoylsphing-4-enine + cholesterol = cholesteryl 3-beta-D-glucoside + N-octadecanoylsphing-4-enine [RHEA:70311]
  beta-D-xylosyl-(1<->1')-N-(9Z-octadecenoyl)-sphing-4-enine + cholesterol = cholesteryl 3-beta-D-xyloside + N-(9Z-octadecenoyl)-sphing-4-enine [RHEA:70251]
  beta-D-glucosyl-N-octanoylsphing-4E-enine + cholesterol = N-octanoylsphing-4-enine + cholesteryl 3-beta-D-glucoside [RHEA:70303]
  beta-D-glucosyl-(1<->1')-N-(15Z-tetracosenoyl)-sphing-4-enine + cholesterol = N-(15Z-tetracosenoyl)-sphing-4-enine + cholesteryl 3-beta-D-glucoside [RHEA:70315]
Member: galactosylceramidase (EC 3.2.1.46); glucosylceramidase (EC 3.2.1.45). Genes: Gba_1 (ALCTOR_R13167, A0A7K6YK77)
  beta-D-glucosyl-N-(9Z-octadecenoyl)-sphing-4E-enine + cholesterol = N-(9Z-octadecenoyl)-sphing-4-enine + cholesteryl 3-beta-D-glucoside [RHEA:58324]
  a beta-D-galactosyl-(1<->1')-N-acylsphing-4-enine + cholesterol = cholesteryl 3-beta-D-galactoside + an N-acylsphing-4-enine [RHEA:70235]
  1-(beta-D-galactosyl)-N-dodecanoylsphing-4-enine + cholesterol = cholesteryl 3-beta-D-galactoside + N-dodecanoylsphing-4-enine [RHEA:70255]
  a beta-D-galactosyl-(1<->1')-N-acylsphing-4-enine + H2O = D-galactose + an N-acylsphing-4-enine [RHEA:14297]
  a beta-D-glucosyl-(1<->1')-N-acylsphing-4-enine + cholesterol = cholesteryl 3-beta-D-glucoside + an N-acylsphing-4-enine [RHEA:58264]
  a beta-D-glucosyl-(1<->1')-N-acylsphing-4-enine + H2O = an N-acylsphing-4-enine + D-glucose [RHEA:13269]
  cholesteryl 3-beta-D-glucoside + H2O = cholesterol + D-glucose [RHEA:11956]
  beta-D-xylosyl-(1<->1')-N-(9Z-octadecenoyl)-sphing-4-enine + cholesterol = cholesteryl 3-beta-D-xyloside + N-(9Z-octadecenoyl)-sphing-4-enine [RHEA:70251]
  a beta-D-xylosyl-(1<->1')-N-acylsphing-4-enine + cholesterol = cholesteryl 3-beta-D-xyloside + an N-acylsphing-4-enine [RHEA:70239]
  beta-D-glucosyl-N-octanoylsphing-4E-enine + cholesterol = N-octanoylsphing-4-enine + cholesteryl 3-beta-D-glucoside [RHEA:70303]
  beta-D-glucosyl-(1<->1')-N-(15Z-tetracosenoyl)-sphing-4-enine + cholesterol = N-(15Z-tetracosenoyl)-sphing-4-enine + cholesteryl 3-beta-D-glucoside [RHEA:70315]
  beta-D-glucosyl-(1<->1)-N-octadecanoylsphing-4-enine + cholesterol = cholesteryl 3-beta-D-glucoside + N-octadecanoylsphing-4-enine [RHEA:70311]
  beta-D-glucosyl-N-dodecanoylsphing-4-enine + cholesterol = N-dodecanoylsphing-4-enine + cholesteryl 3-beta-D-glucoside [RHEA:70307]
Member: galactosylceramidase (EC 3.2.1.46); glucosylceramidase (EC 3.2.1.45). Genes: Gba_3 (ALCTOR_R02025, A0A7K6YYA5)
  beta-D-glucosyl-N-(9Z-octadecenoyl)-sphing-4E-enine + cholesterol = N-(9Z-octadecenoyl)-sphing-4-enine + cholesteryl 3-beta-D-glucoside [RHEA:58324]
  1-(beta-D-galactosyl)-N-dodecanoylsphing-4-enine + cholesterol = cholesteryl 3-beta-D-galactoside + N-dodecanoylsphing-4-enine [RHEA:70255]
  a beta-D-glucosyl-(1<->1')-N-acylsphing-4-enine + cholesterol = cholesteryl 3-beta-D-glucoside + an N-acylsphing-4-enine [RHEA:58264]
  a beta-D-galactosyl-(1<->1')-N-acylsphing-4-enine + H2O = D-galactose + an N-acylsphing-4-enine [RHEA:14297]
  a beta-D-galactosyl-(1<->1')-N-acylsphing-4-enine + cholesterol = cholesteryl 3-beta-D-galactoside + an N-acylsphing-4-enine [RHEA:70235]
  cholesteryl 3-beta-D-glucoside + H2O = cholesterol + D-glucose [RHEA:11956]
  a beta-D-glucosyl-(1<->1')-N-acylsphing-4-enine + H2O = an N-acylsphing-4-enine + D-glucose [RHEA:13269]
  beta-D-glucosyl-(1<->1)-N-octadecanoylsphing-4-enine + cholesterol = cholesteryl 3-beta-D-glucoside + N-octadecanoylsphing-4-enine [RHEA:70311]
  beta-D-glucosyl-N-dodecanoylsphing-4-enine + cholesterol = N-dodecanoylsphing-4-enine + cholesteryl 3-beta-D-glucoside [RHEA:70307]
  beta-D-xylosyl-(1<->1')-N-(9Z-octadecenoyl)-sphing-4-enine + cholesterol = cholesteryl 3-beta-D-xyloside + N-(9Z-octadecenoyl)-sphing-4-enine [RHEA:70251]
  beta-D-glucosyl-N-octanoylsphing-4E-enine + cholesterol = N-octanoylsphing-4-enine + cholesteryl 3-beta-D-glucoside [RHEA:70303]
  beta-D-glucosyl-(1<->1')-N-(15Z-tetracosenoyl)-sphing-4-enine + cholesterol = N-(15Z-tetracosenoyl)-sphing-4-enine + cholesteryl 3-beta-D-glucoside [RHEA:70315]
  a beta-D-xylosyl-(1<->1')-N-acylsphing-4-enine + cholesterol = cholesteryl 3-beta-D-xyloside + an N-acylsphing-4-enine [RHEA:70239]
Member: glucosylceramidase (EC 3.2.1.45); galactosylceramidase (EC 3.2.1.46). Genes: Gba_4 (ALCTOR_R15225, A0A7K6YYD3)
  1-(beta-D-galactosyl)-N-dodecanoylsphing-4-enine + cholesterol = cholesteryl 3-beta-D-galactoside + N-dodecanoylsphing-4-enine [RHEA:70255]
  beta-D-glucosyl-N-(9Z-octadecenoyl)-sphing-4E-enine + cholesterol = N-(9Z-octadecenoyl)-sphing-4-enine + cholesteryl 3-beta-D-glucoside [RHEA:58324]
  a beta-D-galactosyl-(1<->1')-N-acylsphing-4-enine + cholesterol = cholesteryl 3-beta-D-galactoside + an N-acylsphing-4-enine [RHEA:70235]
  a beta-D-glucosyl-(1<->1')-N-acylsphing-4-enine + H2O = an N-acylsphing-4-enine + D-glucose [RHEA:13269]
  cholesteryl 3-beta-D-glucoside + H2O = cholesterol + D-glucose [RHEA:11956]
  a beta-D-galactosyl-(1<->1')-N-acylsphing-4-enine + H2O = D-galactose + an N-acylsphing-4-enine [RHEA:14297]
  a beta-D-glucosyl-(1<->1')-N-acylsphing-4-enine + cholesterol = cholesteryl 3-beta-D-glucoside + an N-acylsphing-4-enine [RHEA:58264]
  beta-D-xylosyl-(1<->1')-N-(9Z-octadecenoyl)-sphing-4-enine + cholesterol = cholesteryl 3-beta-D-xyloside + N-(9Z-octadecenoyl)-sphing-4-enine [RHEA:70251]
  beta-D-glucosyl-(1<->1)-N-octadecanoylsphing-4-enine + cholesterol = cholesteryl 3-beta-D-glucoside + N-octadecanoylsphing-4-enine [RHEA:70311]
  beta-D-glucosyl-N-dodecanoylsphing-4-enine + cholesterol = N-dodecanoylsphing-4-enine + cholesteryl 3-beta-D-glucoside [RHEA:70307]
  beta-D-glucosyl-N-octanoylsphing-4E-enine + cholesterol = N-octanoylsphing-4-enine + cholesteryl 3-beta-D-glucoside [RHEA:70303]
  beta-D-glucosyl-(1<->1')-N-(15Z-tetracosenoyl)-sphing-4-enine + cholesterol = N-(15Z-tetracosenoyl)-sphing-4-enine + cholesteryl 3-beta-D-glucoside [RHEA:70315]
  a beta-D-xylosyl-(1<->1')-N-acylsphing-4-enine + cholesterol = cholesteryl 3-beta-D-xyloside + an N-acylsphing-4-enine [RHEA:70239]
Other members. Genes: Star (ALCTOR_R13527, A0A7K6Z5F8)
